A KEGG organism pathway
Organism: Shewanella pealeana (Prokaryotes > Bacteria > other Gammaproteobacteria > Shewanella)
Projected from a reference pathway through KEGG orthologs, so not all of it need apply to this organism.

Reactions
Trinitrotoluene => 4-Hydroxylamino-2,6-dinitrotoluene. Trinitrotoluene + 2 NADPH + 2 H+ <=> 4-Hydroxylamino-2,6-dinitrotoluene + 2 NADP+ + H2O (R08014, EC 1.-.-.-). Catalysed by N-ethylmaleimide reductase: Spea_2132.
Trinitrotoluene => 4-Hydroxylamino-2,6-dinitrotoluene. Trinitrotoluene + 2 NADH + 2 H+ <=> 4-Hydroxylamino-2,6-dinitrotoluene + 2 NAD+ + H2O (R08017, EC 1.-.-.-). Catalysed by N-ethylmaleimide reductase: Spea_2132.
Trinitrotoluene => 2-Hydroxylamino-4,6-dinitrotoluene. Trinitrotoluene + 2 NADH + 2 H+ <=> 2-Hydroxylamino-4,6-dinitrotoluene + 2 NAD+ + H2O (R08042, EC 1.-.-.-). Catalysed by N-ethylmaleimide reductase: Spea_2132.

The pathway described above: Nitrotoluene degradation - Shewanella pealeana
KEGG pathway spl00633
Class: Metabolism > Xenobiotics biodegradation and metabolism
